# Cell cycle organisation > DNA replication > telomere replication > telomerase ribonucleoprotein complex

Organism: Digitaria exilis
Source: MapMan bin assignment (PLAZA 5.0)

Cell cycle organisation > DNA replication > telomere replication > telomerase ribonucleoprotein complex > associated component POT (3):
- Dexi7A01G0009280
- Dexi7A01G0009290
- Dexi7B01G0010180

Cell cycle organisation > DNA replication > telomere replication > telomerase ribonucleoprotein complex > associated TERT:POT-interacting component ARM (2):
Dexi1A01G0028380 Dexi1B01G0027040

Identifier: 13.2.5.1
Parent bin: Cell cycle organisation > DNA replication > telomere replication
Child terms with annotated genes: Cell cycle organisation > DNA replication > telomere replication > telomerase ribonucleoprotein complex > associated component POT (3); Cell cycle organisation > DNA replication > telomere replication > telomerase ribonucleoprotein complex > associated TERT:POT-interacting component ARM (2)
